L-tyrosine biosynthesis in Rhizophagus irregularis

Class: Amino-acid biosynthesis. Proteins placed by automatic annotation (unreviewed entries).

Sub-pathway: (4-hydroxyphenyl)pyruvate from prephenate (NADP(+) route)
Step 1 of 1: prephenate dehydrogenase (NADP(+)) (EC 1.3.1.13). Genes: RhiirA4_398050 (A0A2I1G8C5), RhiirA4_364024 (A0A2I1HKU5)
  prephenate + NADP(+) = 3-(4-hydroxyphenyl)pyruvate + CO2 + NADPH [RHEA:21640]
